# Protein modification > S-glutathionylation > glutaredoxin

Organism: Glycine max
Source: MapMan bin assignment (PLAZA 5.0)

Genes assigned to this bin (49):
- Glyma.17G227700
- LOC100305517 (uncharacterized LOC100305517)
- LOC100305876 (thioredoxin superfamily protein)
- LOC100305906 (uncharacterized LOC100305906)
- LOC100305955 (glutaredoxin family protein)
- LOC100305984 (uncharacterized LOC100305984)
- LOC100306716 (thioredoxin-like superfamily protein)
- LOC100499748 (uncharacterized LOC100499748)
- LOC100500348 (uncharacterized LOC100500348)
- LOC100500442 (uncharacterized LOC100500442)
- LOC100527118 (uncharacterized LOC100527118)
- LOC100527558 (uncharacterized LOC100527558)
- LOC100527634 (uncharacterized LOC100527634)
- LOC100775537 (glutaredoxin-C9)
- LOC100775606 (monothiol glutaredoxin-S6)
- LOC100777703 (glutaredoxin-C4-like)
- LOC100778024 (glutaredoxin-C6)
- LOC100780137 (glutaredoxin-C6)
- LOC100781748 (glutaredoxin-C9)
- LOC100784069 (monothiol glutaredoxin-S10)
- LOC100784603 (monothiol glutaredoxin-S2)
- LOC100788094 (glutaredoxin-C11)
- LOC100789514 (monothiol glutaredoxin-S6)
- LOC100790463 (monothiol glutaredoxin-S2)
- LOC100790980 (monothiol glutaredoxin-S10)
- LOC100791149 (glutaredoxin-C9)
- LOC100791335 (glutaredoxin-C5, chloroplastic)
- LOC100791969 (glutaredoxin-C6)
- LOC100792704 (glutaredoxin-like family protein)
- LOC100797192 (glutaredoxin-C9)
- LOC100797942 (glutaredoxin-C5)
- LOC100798715 (monothiol glutaredoxin-S10)
- LOC100803979 (monothiol glutaredoxin-S6)
- LOC100808865 (glutaredoxin-C1)
- LOC100809924 (glutaredoxin-C9)
- LOC100810325 (glutaredoxin-C11)
- LOC100810642 (monothiol glutaredoxin-S2)
- LOC100811183 (monothiol glutaredoxin-S10)
- LOC100811394 (monothiol glutaredoxin-S6)
- LOC100815509 (monothiol glutaredoxin-S2)
- LOC100816947 (monothiol glutaredoxin-S6)
- LOC100818015 (glutaredoxin-C1)
- LOC100818026 (glutaredoxin-C1)
- LOC100818445 (glutaredoxin-C9)
- LOC100818945 (glutaredoxin-C9)
- LOC100819447 (glutaredoxin-C11)
- LOC100820510 (monothiol glutaredoxin-S6)
- LOC106794875 (monothiol glutaredoxin-S6)
- LOC106794948 (monothiol glutaredoxin-S1)

Identifier: 18.8.1
Parent bin: Protein modification > S-glutathionylation
